Organism: Idiomarina seosinensis. Proteins placed by automatic annotation (unreviewed entries).

Sub-pathway: XMP from IMP
Step 1 of 1: IMP dehydrogenase (EC 1.1.1.205). Genes: guaB (CWI81_06505, A0A432ZCV3)
  IMP + NAD(+) + H2O = XMP + NADH + H(+) [RHEA:11708]

Pathway: XMP biosynthesis via de novo pathway (purine metabolism) in Idiomarina seosinensis.
